Organism: Phaseolus vulgaris
Source: PlantRegMap
Method: promoter motif matches that lie in conserved elements or pass the FunTFBS conservation filter

Targets with a functional binding site (FunTFBS) (129):
Phvul.001G019800, Phvul.001G044300, Phvul.001G044500, Phvul.001G094800, Phvul.001G094900, Phvul.001G101100, Phvul.001G137700, Phvul.001G149500, Phvul.001G172400, Phvul.001G190700, Phvul.001G192400, Phvul.001G193500, Phvul.001G194600, Phvul.001G214000, Phvul.001G230300, Phvul.001G241200, Phvul.001G242500, Phvul.001G259100, Phvul.001G259600, Phvul.002G007700, Phvul.002G042800, Phvul.002G057300, Phvul.002G057500, Phvul.002G076900, Phvul.002G088200,
Phvul.002G101200, Phvul.002G107900, Phvul.002G126400, Phvul.002G127000, Phvul.002G151100, Phvul.002G151600, Phvul.002G160400, Phvul.002G178300, Phvul.002G197400, Phvul.002G203900, Phvul.002G207900, Phvul.002G253900, Phvul.002G268200, Phvul.002G285700, Phvul.002G299100, Phvul.002G301400, Phvul.003G004900, Phvul.003G056400, Phvul.003G098700, Phvul.003G108200, Phvul.003G125900, Phvul.003G144500, Phvul.003G200500, Phvul.003G213600, Phvul.003G216100,
Phvul.003G232400, Phvul.004G002200, Phvul.004G055200, Phvul.004G171900, Phvul.005G020700, Phvul.005G022100, Phvul.005G036000, Phvul.005G042500, Phvul.005G048000, Phvul.005G066600, Phvul.005G111200, Phvul.005G156400, Phvul.005G184200, Phvul.005G185800, Phvul.006G024100, Phvul.006G047600, Phvul.006G049400, Phvul.006G058800, Phvul.006G105700, Phvul.006G107400, Phvul.006G140400, Phvul.006G183100, Phvul.006G192900, Phvul.006G197700, Phvul.007G012000,
Phvul.007G012300, Phvul.007G026400, Phvul.007G034400, Phvul.007G055300, Phvul.007G057900, Phvul.007G089600, Phvul.007G094300, Phvul.007G152600, Phvul.007G183900, Phvul.007G232800, Phvul.007G256100, Phvul.007G269200, Phvul.008G007800, Phvul.008G018100, Phvul.008G018200, Phvul.008G020200, Phvul.008G052800, Phvul.008G053400, Phvul.008G061000, Phvul.008G062000, Phvul.008G094100, Phvul.008G212100, Phvul.008G235600, Phvul.008G277200, Phvul.008G293100,
Phvul.009G016100, Phvul.009G028900, Phvul.009G068600, Phvul.009G092600, Phvul.009G093600, Phvul.009G103600, Phvul.009G122700, Phvul.009G178900, Phvul.009G182500, Phvul.009G215700, Phvul.009G239100, Phvul.009G248100, Phvul.009G251600, Phvul.009G252200, Phvul.010G004500, Phvul.010G084400, Phvul.010G111200, Phvul.010G112500, Phvul.010G117100, Phvul.010G128800, Phvul.011G062500, Phvul.011G100000, Phvul.011G114000, Phvul.011G120900, Phvul.011G171100,
Phvul.011G171800, Phvul.011G177600, Phvul.011G193700, Phvul.011G211500

Targets with a motif in a conserved element (402):
Phvul.001G001500, Phvul.001G003700, Phvul.001G005800, Phvul.001G019600, Phvul.001G022200, Phvul.001G022300, Phvul.001G025200, Phvul.001G028400, Phvul.001G035200, Phvul.001G047200, Phvul.001G067200, Phvul.001G080900, Phvul.001G094000, Phvul.001G100200, Phvul.001G101300, Phvul.001G106800, Phvul.001G108000, Phvul.001G110200, Phvul.001G119900, Phvul.001G124100, Phvul.001G129200, Phvul.001G129500, Phvul.001G136700, Phvul.001G137100, Phvul.001G138600,
Phvul.001G143000, Phvul.001G152400, Phvul.001G169400, Phvul.001G171100, Phvul.001G177600, Phvul.001G190400, Phvul.001G197900, Phvul.001G206600, Phvul.001G207200, Phvul.001G210000, Phvul.001G212200, Phvul.001G216400, Phvul.001G216700, Phvul.001G218700, Phvul.001G221300, Phvul.001G228000, Phvul.001G235100, Phvul.001G241400, Phvul.001G250100, Phvul.001G250300, Phvul.001G264100, Phvul.001G266600, Phvul.002G004400, Phvul.002G006300, Phvul.002G009400,
Phvul.002G011200, Phvul.002G018100, Phvul.002G019500, Phvul.002G019700, Phvul.002G021300, Phvul.002G024500, Phvul.002G026700, Phvul.002G027300, Phvul.002G028900, Phvul.002G033900, Phvul.002G034000, Phvul.002G036700, Phvul.002G044400, Phvul.002G046800, Phvul.002G058700, Phvul.002G062600, Phvul.002G076600, Phvul.002G085900, Phvul.002G092100, Phvul.002G122800, Phvul.002G128100, Phvul.002G146500, Phvul.002G147300, Phvul.002G161100, Phvul.002G161900,
Phvul.002G168600, Phvul.002G175000, Phvul.002G176300, Phvul.002G186200, Phvul.002G186600, Phvul.002G203000, Phvul.002G209200, Phvul.002G216100, Phvul.002G236500, Phvul.002G241200, Phvul.002G245400, Phvul.002G259100, Phvul.002G261100, Phvul.002G273300, Phvul.002G275000, Phvul.002G276200, Phvul.002G277600, Phvul.002G280500, Phvul.002G282200, Phvul.002G294500, Phvul.002G297600, Phvul.002G299500, Phvul.002G302600, Phvul.002G304600, Phvul.002G315700,
Phvul.002G317800, Phvul.002G320400, Phvul.002G322800, Phvul.002G330100, Phvul.002G331200, Phvul.003G008100, Phvul.003G013300, Phvul.003G016100, Phvul.003G025100, Phvul.003G027900, Phvul.003G028000, Phvul.003G030900, Phvul.003G037000, Phvul.003G037500, Phvul.003G043300, Phvul.003G053700, Phvul.003G054700, Phvul.003G065200, Phvul.003G065300, Phvul.003G082400, Phvul.003G085700, Phvul.003G097500, Phvul.003G099000, Phvul.003G106500, Phvul.003G115800,
Phvul.003G116100, Phvul.003G119100, Phvul.003G130700, Phvul.003G141800, Phvul.003G156600, Phvul.003G162700, Phvul.003G164100, Phvul.003G176500, Phvul.003G180300, Phvul.003G207700, Phvul.003G216200, Phvul.003G221700, Phvul.003G224200, Phvul.003G231900, Phvul.003G233800, Phvul.003G234600, Phvul.003G252700, Phvul.003G274600, Phvul.003G291700, Phvul.003G294400, Phvul.004G019400, Phvul.004G032000, Phvul.004G046500, Phvul.004G067900, Phvul.004G082600,
Phvul.004G082700, Phvul.004G092700, Phvul.004G092800, Phvul.004G092900, Phvul.004G093200, Phvul.004G108900, Phvul.004G109900, Phvul.004G143600, Phvul.004G147800, Phvul.005G008600, Phvul.005G017000, Phvul.005G020100, Phvul.005G021200, Phvul.005G021500, Phvul.005G022900, Phvul.005G024000, Phvul.005G027500, Phvul.005G035200, Phvul.005G038900, Phvul.005G043300, Phvul.005G044900, Phvul.005G054400, Phvul.005G088500, Phvul.005G099700, Phvul.005G107100,
Phvul.005G115900, Phvul.005G127800, Phvul.005G137400, Phvul.005G137800, Phvul.005G141100, Phvul.005G164800, Phvul.005G165300, Phvul.005G169600, Phvul.005G172500, Phvul.005G172600, Phvul.005G176600, Phvul.006G001200, Phvul.006G007400, Phvul.006G013700, Phvul.006G021000, Phvul.006G030200, Phvul.006G030300, Phvul.006G035400, Phvul.006G042700, Phvul.006G048400, Phvul.006G058100, Phvul.006G059600, Phvul.006G060000, Phvul.006G069300, Phvul.006G074500,
Phvul.006G076200, Phvul.006G080900, Phvul.006G085100, Phvul.006G101400, Phvul.006G104800, Phvul.006G108400, Phvul.006G119900, Phvul.006G120400, Phvul.006G133700, Phvul.006G136600, Phvul.006G148000, Phvul.006G151900, Phvul.006G152600, Phvul.006G157500, Phvul.006G170000, Phvul.006G174700, Phvul.006G178200, Phvul.006G183300, Phvul.006G199500, Phvul.006G215500, Phvul.006G221300, Phvul.007G002300, Phvul.007G005200, Phvul.007G008200, Phvul.007G008600,
Phvul.007G011500, Phvul.007G014100, Phvul.007G014700, Phvul.007G015200, Phvul.007G016500, Phvul.007G025400, Phvul.007G027500, Phvul.007G031800, Phvul.007G035100, Phvul.007G037300, Phvul.007G038600, Phvul.007G058200, Phvul.007G066500, Phvul.007G078800, Phvul.007G079400, Phvul.007G082900, Phvul.007G091400, Phvul.007G101400, Phvul.007G101900, Phvul.007G107100, Phvul.007G135700, Phvul.007G146700, Phvul.007G146800, Phvul.007G153400, Phvul.007G161300,
Phvul.007G162900, Phvul.007G163200, Phvul.007G167600, Phvul.007G180200, Phvul.007G186600, Phvul.007G189900, Phvul.007G210500, Phvul.007G215800, Phvul.007G219200, Phvul.007G224200, Phvul.007G224400, Phvul.007G224500, Phvul.007G225100, Phvul.007G240100, Phvul.007G248000, Phvul.007G252400, Phvul.007G261000, Phvul.007G263300, Phvul.007G266100, Phvul.007G277300, Phvul.008G010300, Phvul.008G017000, Phvul.008G027800, Phvul.008G034900, Phvul.008G043800,
Phvul.008G051600, Phvul.008G052600, Phvul.008G056200, Phvul.008G070400, Phvul.008G084100, Phvul.008G094300, Phvul.008G101800, Phvul.008G107400, Phvul.008G107800, Phvul.008G113900, Phvul.008G122400, Phvul.008G125700, Phvul.008G137500, Phvul.008G172700, Phvul.008G189900, Phvul.008G190700, Phvul.008G201000, Phvul.008G210700, Phvul.008G219100, Phvul.008G222400, Phvul.008G226500, Phvul.008G227100, Phvul.008G230600, Phvul.008G231200, Phvul.008G231900,
Phvul.008G232500, Phvul.008G241100, Phvul.008G248800, Phvul.008G253600, Phvul.008G255300, Phvul.008G255700, Phvul.008G273200, Phvul.008G278600, Phvul.008G290000, Phvul.008G291600, Phvul.009G003300, Phvul.009G014400, Phvul.009G016600, Phvul.009G016900, Phvul.009G021700, Phvul.009G025200, Phvul.009G026000, Phvul.009G041500, Phvul.009G045300, Phvul.009G054200, Phvul.009G056800, Phvul.009G058500, Phvul.009G059000, Phvul.009G063200, Phvul.009G064500,
Phvul.009G064800, Phvul.009G075200, Phvul.009G090200, Phvul.009G101200, Phvul.009G107600, Phvul.009G121300, Phvul.009G121500, Phvul.009G137900, Phvul.009G144200, Phvul.009G146200, Phvul.009G148300, Phvul.009G150500, Phvul.009G154300, Phvul.009G158100, Phvul.009G161900, Phvul.009G166100, Phvul.009G178600, Phvul.009G204500, Phvul.009G216800, Phvul.009G229500, Phvul.009G243800, Phvul.009G246100, Phvul.009G249500, Phvul.009G252500, Phvul.009G258000,
Phvul.010G011900, Phvul.010G012200, Phvul.010G012300, Phvul.010G041800, Phvul.010G050900, Phvul.010G053600, Phvul.010G075600, Phvul.010G086600, Phvul.010G092100, Phvul.010G094400, Phvul.010G097200, Phvul.010G108400, Phvul.010G126200, Phvul.010G130800, Phvul.010G138200, Phvul.010G157300, Phvul.010G158800, Phvul.011G003900, Phvul.011G006000, Phvul.011G013900, Phvul.011G023700, Phvul.011G024300, Phvul.011G027200, Phvul.011G029500, Phvul.011G034800,
Phvul.011G045600, Phvul.011G056700, Phvul.011G064500, Phvul.011G065600, Phvul.011G071100, Phvul.011G071500, Phvul.011G076800, Phvul.011G080600, Phvul.011G080900, Phvul.011G092900, Phvul.011G095300, Phvul.011G104700, Phvul.011G110500, Phvul.011G113900, Phvul.011G120600, Phvul.011G124500, Phvul.011G141500, Phvul.011G147300, Phvul.011G148500, Phvul.011G150500, Phvul.011G150600, Phvul.011G174000, Phvul.011G182100, Phvul.011G188900, Phvul.011G210200,
Phvul.011G211400, Phvul.011G214500

Regulon: Phvul.009G225000 targets
